Pathway: Aminobenzoate degradation - Sediminicurvatus halobius
KEGG pathway shai00627
Organism: Sediminicurvatus halobius (Prokaryotes > Bacteria > other Gammaproteobacteria > Sediminicurvatus)
Projected from a reference pathway through KEGG orthologs, so not all of it need apply to this organism.
Class: Metabolism > Xenobiotics biodegradation and metabolism

[Reactions]
* Benzoyl phosphate => Benzoate. Benzoyl phosphate + H2O <=> Benzoate + Orthophosphate (R01421, EC 3.6.1.7). Catalysed by acylphosphatase: LMH63_14235.
* (S)-Mandelate <=> (R)-Mandelate (R03791, EC 5.1.2.2). Catalysed by mandelate racemase: LMH63_09980.
* Phenol => 4-Hydroxybenzoate. 4-Hydroxybenzoate <=> Phenol + CO2 (R01238, EC 4.1.1.61). Catalysed by flavin prenyltransferase: LMH63_02850.
* Benzonitrile => Benzoate. Benzonitrile + 2 H2O <=> Benzoate + Ammonia (R05591, EC 3.5.5.1). Catalysed by nitrilase: LMH63_09280.
* Benzamide => Benzoate. Benzamide + H2O <=> Benzoate + Ammonia (R05590, EC 3.5.1.4). Catalysed by amidase: LMH63_15050.
